A KEGG organism pathway
Organism: Lelliottia amnigena (Prokaryotes > Bacteria > Enterobacteria > Lelliottia)
Derived from the reference map by orthology, which does not show that the pathway is active here.

## Reactions
* 3-Oxo-OPC8-CoA => OPC6-CoA. OPC6-CoA + Acetyl-CoA <=> CoA + 3-Oxo-OPC8-CoA (R07891, EC 2.3.1.16). Catalysed by acetyl-CoA acyltransferase: A8A57_14985, A8A57_20575.
* 3-Oxo-OPC6-CoA => OPC4-CoA. OPC4-CoA + Acetyl-CoA <=> CoA + 3-Oxo-OPC6-CoA (R07895, EC 2.3.1.16). Catalysed by acetyl-CoA acyltransferase: A8A57_14985, A8A57_20575.
* 3-Oxo-OPC4-CoA => (+)-7-Isojasmonic acid CoA. (+)-7-Isojasmonic acid CoA + Acetyl-CoA <=> CoA + 3-Oxo-OPC4-CoA (R07899, EC 2.3.1.16). Catalysed by acetyl-CoA acyltransferase: A8A57_14985, A8A57_20575.
* Phosphatidylcholine => (9Z,12Z,15Z)-Octadecatrienoic acid. Phosphatidylcholine + H2O <=> 1-Acyl-sn-glycero-3-phosphocholine + (9Z,12Z,15Z)-Octadecatrienoic acid (R07859, EC 3.1.1.4). Catalysed by phospholipase A1/A2: A8A57_20685.
* Phosphatidylcholine => (9Z,12Z,15Z)-Octadecatrienoic acid. Phosphatidylcholine + H2O <=> 2-Acyl-sn-glycero-3-phosphocholine + (9Z,12Z,15Z)-Octadecatrienoic acid (R07860, EC 3.1.1.32). Catalysed by phospholipase A1/A2: A8A57_20685.

The pathway described above: alpha-Linolenic acid metabolism - Lelliottia amnigena
KEGG pathway laz00592
Class: Metabolism > Lipid metabolism
